4-amino-4-deoxy-alpha-L-arabinose undecaprenyl phosphate biosynthesis in Serratia marcescens

Class: Glycolipid biosynthesis. Proteins placed by automatic annotation (unreviewed entries).

Sub-pathway: 4-amino-4-deoxy-alpha-L-arabinose undecaprenyl phosphate from UDP-4-deoxy-4-formamido-beta-L-arabinose and undecaprenyl phosphate
Step 1 of 2: undecaprenyl-phosphate 4-deoxy-4-formamido-L-arabinose transferase (EC 2.4.2.53). Genes: arnC (A0A059XMS6)
  UDP-4-deoxy-4-formamido-beta-L-arabinose + di-trans,octa-cis-undecaprenyl phosphate = 4-deoxy-4-formamido-alpha-L-arabinopyranosyl di-trans,octa-cis-undecaprenyl phosphate + UDP [RHEA:27722]
Step 2 of 2: 4-deoxy-4-formamido-L-arabinose-phosphoundecaprenol deformylase (EC 3.5.1.n3). Genes: arnD (A0A059XIP8)
  4-deoxy-4-formamido-alpha-L-arabinopyranosyl di-trans,octa-cis-undecaprenyl phosphate + H2O = 4-amino-4-deoxy-alpha-L-arabinopyranosyl di-trans,octa-cis-undecaprenyl phosphate + formate [RHEA:27734]
